EIF2A
Organism: Homo sapiens
Modification: phosphorylation
Evidence: text mining, prediction, high-throughput screens or automatic expansion of pathway diagrams; not curated as such by hand; the effect may be indirect
Protein name: Eukaryotic translation initiation factor 2A

Proteins and sites reported downstream:
STAT1: Tyr701 [NCI-PID; PMID 12138178, 16431927, 19171783]